MapMan bin: Coenzyme metabolism > FMN/FAD biosynthesis
Species: Olea europaea
Database: MapMan bin assignment (PLAZA 5.0)
Identifier: 7.10
Parent bin: Coenzyme metabolism
Child terms with annotated genes: Coenzyme metabolism > FMN/FAD biosynthesis > ribitol kinase (1); Coenzyme metabolism > FMN/FAD biosynthesis > FMN hydrolase (1); Coenzyme metabolism > FMN/FAD biosynthesis > FAD synthetase (RibF) (1); Coenzyme metabolism > FMN/FAD biosynthesis > FAD pyrophosphatase (2); Coenzyme metabolism > FMN/FAD biosynthesis > monofunctional GTP cyclohydrolase II (RibA) (2); Coenzyme metabolism > FMN/FAD biosynthesis > bifunctional GTP cyclohydrolase II (RibA) and DHBP synthase (RibB) (1); Coenzyme metabolism > FMN/FAD biosynthesis > pyrimidine deaminase (PyrD) (2); Coenzyme metabolism > FMN/FAD biosynthesis > pyrimidine reductase (PyrR) (1); Coenzyme metabolism > FMN/FAD biosynthesis > pyrimidine phosphatase (PyrP) (1); Coenzyme metabolism > FMN/FAD biosynthesis > lumazine synthase (RibE) (1); Coenzyme metabolism > FMN/FAD biosynthesis > riboflavin kinase (1)

Coenzyme metabolism > FMN/FAD biosynthesis > ribitol kinase (1):
- Oeu042129.1

Coenzyme metabolism > FMN/FAD biosynthesis > FMN hydrolase (1):
Oeu010150.1

Coenzyme metabolism > FMN/FAD biosynthesis > FAD synthetase (RibF) (1):
Oeu006329.1

Coenzyme metabolism > FMN/FAD biosynthesis > FAD pyrophosphatase (2):
- Oeu024483.2
- Oeu034265.1

Coenzyme metabolism > FMN/FAD biosynthesis > monofunctional GTP cyclohydrolase II (RibA) (2):
Oeu041010.1, Oeu062317.1

Coenzyme metabolism > FMN/FAD biosynthesis > bifunctional GTP cyclohydrolase II (RibA) and DHBP synthase (RibB) (1):
- Oeu007986.1

Coenzyme metabolism > FMN/FAD biosynthesis > pyrimidine deaminase (PyrD) (2):
- Oeu058611.3
- Oeu034880.2

Coenzyme metabolism > FMN/FAD biosynthesis > pyrimidine reductase (PyrR) (1):
Oeu009739.1

Coenzyme metabolism > FMN/FAD biosynthesis > pyrimidine phosphatase (PyrP) (1):
- Oeu009159.1

Coenzyme metabolism > FMN/FAD biosynthesis > lumazine synthase (RibE) (1):
- Oeu014981.1

Coenzyme metabolism > FMN/FAD biosynthesis > riboflavin kinase (1):
Oeu016124.1
